Organism: Niabella drilacis. Proteins placed by automatic annotation (unreviewed entries).

Sub-pathway: CMP-3-deoxy-D-manno-octulosonate from 3-deoxy-D-manno-octulosonate and CTP
Step 1 of 1: 3-deoxy-manno-octulosonate cytidylyltransferase (EC 2.7.7.38). Genes: kdsB (SAMN04487894_1431, A0A1G7CAD6)
  3-deoxy-alpha-D-manno-oct-2-ulosonate + CTP = CMP-3-deoxy-beta-D-manno-octulosonate + diphosphate [RHEA:23448]

Pathway: CMP-3-deoxy-D-manno-octulosonate biosynthesis (nucleotide-sugar biosynthesis) in Niabella drilacis.
